# Mycolic acid biosynthesis - Anaerohalosphaera lusitana
KEGG pathway alus00074
Organism: Anaerohalosphaera lusitana (Prokaryotes > Bacteria > Planctomycetota > Anaerohalosphaera)
Projected from a reference pathway through KEGG orthologs, so not all of it need apply to this organism.
Class: Metabolism > Lipid metabolism

Mycolic acids are alpha-alkyl, beta-hydroxy long-chain fatty acids, which are essential components of the cell walls of mycobacteria and related bacteria such as Nocardia and Rhodococcus. The structures of mycolic acids are composed of a meromycolic chain and an alpha-branch. Functional groups and carbon chain lengths vary depending on the genus, species and strain levels of bacteria. Corynebacteria also synthesize mycolic acids, called corynomycolic acids, which are shorter and less modified than mycobacterial mycolic acids. In mycobacteria, the biosynthetic pathway starts with de novo synthesis and elongation of fatty acids by FAS I and FAS II, respectively. FAS II products undergo further elongation, desaturation and modification to produce meromycolic acids, while carboxylation of very-long-chain acyl-CoA further elongated by FAS I yields carboxyacyl-CoA (alpha-branch). Mycolic beta-ketoester formed by condensation of the activated meromycolic chain and the carboxylated acyl chain, upon reduction, leads to the mature mycolate, TMM (trehalose monomycolate). Mycolyltransferase (Ag85) then catalyzes the transfer of a mycolate from TMM to the cell wall arabinogalactan and to other TMMs to form mAGP and TDM (trehalose dimycolate), respectively.

## Reactions
- Malonyl-CoA + Acyl-carrier protein => Malonyl-[acyl-carrier protein]. Malonyl-CoA + Acyl-carrier protein <=> CoA + Malonyl-[acyl-carrier protein] (R01626, EC 2.3.1.39). Catalysed by [acyl-carrier-protein] S-malonyltransferase: fabD (STSP2_02348).
- Apo-[acyl-carrier protein] => Acyl-carrier protein. CoA + Apo-[acyl-carrier protein] <=> Adenosine 3',5'-bisphosphate + Acyl-carrier protein (R01625, EC 2.7.8.7). Catalysed by holo-[acyl-carrier protein] synthase: acpS (STSP2_01309).

## Other genes on the map
- acpXL (STSP2_02013): Acyl carrier protein AcpXL [K02078]
- acpP (STSP2_02350): Acyl carrier protein [K02078]
